One subsystem of KBase model GCF_000230955.2, a genome-scale metabolic model of Halobacterium sp. DL1: 5 reactions and 3 genes.
The model file names no subsystems; reactions are grouped by the subsystem or pathway that their identifiers have in BiGG, VMH, KEGG or MetaCyc, so a group may be only a fragment of its pathway.

1. 2-Methyl-3-oxopropanoate:NAD+ oxidoreductase (CoA-propanoylating), EC 1.2.1.27
   NAD + CoA + 3-Oxo-2-methylpropanoate ⇌ NADH + CO2 + Propionyl-CoA  (cytosol)
   Genes: HALDL1_RS08485

2. Propanoate:CoA ligase (ADP-forming), EC 6.2.1.13
   ATP + CoA + Propionate ⇌ ADP + Phosphate + Propionyl-CoA  (cytosol)
   Genes: HALDL1_RS04810 and acs [HALDL1_RS05685]

3. ATP:propanoate adenylyltransferase, EC 6.2.1.1, 6.2.1.17
   PPi + Propionyladenylate → ATP + Propionate  (cytosol)
   Genes: HALDL1_RS04810 and acs [HALDL1_RS05685]

4. Propionyladenylate:CoA propionyltransferase, EC 6.2.1.1, 6.2.1.17
   CoA + Propionyladenylate → AMP + H+ + Propionyl-CoA  (cytosol)
   Genes: HALDL1_RS04810 and acs [HALDL1_RS05685]

5. propanoyl-CoA:formate C-propanoyltransferase, EC 2.3.1.-, 2.3.1.54
   CoA + 2-Oxobutyrate → Formate + Propionyl-CoA  (cytosol)

Genes: HALDL1_RS08485, HALDL1_RS04810, acs

Subsystem: Propanoate metabolism